A KEGG organism pathway
Organism: Clostridium sp. AWRP (Prokaryotes > Bacteria > Clostridia > Clostridium)
Derived from the reference map by orthology, which does not show that the pathway is active here.

## Reactions
- L-Tyrosine <=> 3-(4-Hydroxyphenyl)pyruvate. L-Tyrosine + 2-Oxoglutarate <=> 3-(4-Hydroxyphenyl)pyruvate + L-Glutamate (R00734, EC 2.6.1.1, 2.6.1.9). Catalysed by aspartate aminotransferase: DMR38_06755, DMR38_10925; histidinol-phosphate aminotransferase: DMR38_05935; aspartate aminotransferase: DMR38_01955.
- Prephenate => 3-(4-Hydroxyphenyl)pyruvate. Prephenate + NAD+ <=> 3-(4-Hydroxyphenyl)pyruvate + CO2 + NADH + H+ (R01728, EC 1.3.1.12). Catalysed by prephenate dehydrogenase: DMR38_14810.

Name of this pathway: Novobiocin biosynthesis - Clostridium sp. AWRP
KEGG pathway clos00401
Class: Metabolism > Biosynthesis of other secondary metabolites
